MapMan bin: Coenzyme metabolism > chlorophyll metabolism > chlorophyll homeostasis > regulatory factor (BCM)
Species: Trochodendron aralioides
Database: MapMan bin assignment (PLAZA 5.0)
Identifier: 7.13.3.1
Parent bin: Coenzyme metabolism > chlorophyll metabolism > chlorophyll homeostasis

Genes assigned to this bin (1):
- TAR629G2715
